Corynebacterium-Pseudopelargi (paromita98/RECONSTRUCTION-OF-GENOME-SCALE-METABOLIC-MODEL): ethylene biosynthesis II (microbes)
Organism: Corynebacterium pseudopelargi
7 reactions and 3 genes.

1. L-Glutamate 5-semialdehyde:NAD+ oxidoreductase, EC 1.2.1.88, 1.5.1.12
   H2O + NAD + L-Glutamate5-semialdehyde => 2 H+ + NADH + L-Glutamate  (cytosol)
   Genes: NZ_CP033898_1_149869_148412 or NZ_CP033898_1_1733882_1732407 or NZ_CP033898_1_1740708_1742099

2. L-glutamate 5-semialdehyde dehydratase (spontaneous)
   L-Glutamate5-semialdehyde => H2O + H+ + 1-Pyrroline-5-carboxylate  (cytosol)

3. (S)-1-pyrroline-5-carboxylate:NAD+ oxidoreductase, EC 1.2.1.88, 1.5.1.12
   2 H2O + NAD + 1-Pyrroline-5-carboxylate => H+ + NADH + L-Glutamate  (cytosol)
   Genes: NZ_CP033898_1_149869_148412 or NZ_CP033898_1_1733882_1732407 or NZ_CP033898_1_1740708_1742099

4. (S)-1-pyrroline-5-carboxylate:NADP+ oxidoreductase, EC 1.2.1.88, 1.5.1.12
   2 H2O + NADP + 1-Pyrroline-5-carboxylate => H+ + L-Glutamate + NADPH  (cytosol)
   Genes: NZ_CP033898_1_149869_148412 or NZ_CP033898_1_1733882_1732407 or NZ_CP033898_1_1740708_1742099

5. L-1-Pyrroline-3-hydroxy-5-carboxylate:NAD+ oxidoreductase, EC 1.2.1.88, 1.5.1.12
   2 H2O + NAD + 3-Hydroxy-L-1-pyrroline-5-carboxylate <=> H+ + NADH + 4-Hydroxy-L-glutamate  (cytosol)
   Genes: NZ_CP033898_1_149869_148412 or NZ_CP033898_1_1733882_1732407 or NZ_CP033898_1_1740708_1742099

6. L-1-Pyrroline-3-hydroxy-5-carboxylate:NADP+ oxidoreductase, EC 1.2.1.88, 1.5.1.12
   2 H2O + NADP + 3-Hydroxy-L-1-pyrroline-5-carboxylate <=> H+ + NADPH + 4-Hydroxy-L-glutamate  (cytosol)
   Genes: NZ_CP033898_1_149869_148412 or NZ_CP033898_1_1733882_1732407 or NZ_CP033898_1_1740708_1742099

7. L-erythro-4-Hydroxyglutamate:NAD+ oxidoreductase, EC 1.2.1.88, 1.5.1.12
   2 H+ + NADH + 4-Hydroxy-L-glutamate <=> H2O + NAD + L-4-Hydroxyglutamatesemialdehyde  (cytosol)
   Genes: NZ_CP033898_1_149869_148412 or NZ_CP033898_1_1733882_1732407 or NZ_CP033898_1_1740708_1742099